UDP-alpha-D-glucuronate biosynthesis in Epibacterium ulvae

Class: Nucleotide-sugar biosynthesis. Proteins placed by automatic annotation (unreviewed entries).

Sub-pathway: UDP-alpha-D-glucuronate from UDP-alpha-D-glucose
Step 1 of 1: UDP-glucose 6-dehydrogenase (EC 1.1.1.22). Genes: SAMN04488118_11360 (A0A1G5RD04)
  UDP-alpha-D-glucose + 2 NAD(+) + H2O = UDP-alpha-D-glucuronate + 2 NADH + 3 H(+) [RHEA:23596]
